2-deoxy-D-ribose 1-phosphate degradation in Chloroherpeton thalassium ATCC 35110

Class: Carbohydrate degradation. Proteins placed by automatic annotation (unreviewed entries).

Sub-pathway: D-glyceraldehyde 3-phosphate and acetaldehyde from 2-deoxy-alpha-D-ribose 1-phosphate
Step 2 of 2: deoxyribose-phosphate aldolase (EC 4.1.2.4). Genes: deoC (Ctha_1230, B3QZ00)
  2-deoxy-D-ribose 5-phosphate = D-glyceraldehyde 3-phosphate + acetaldehyde [RHEA:12821]
